L-proline degradation into L-glutamate in Lunatimonas lonarensis

Class: Amino-acid degradation. Proteins placed by automatic annotation (unreviewed entries).

Sub-pathway: L-glutamate from L-proline
Step 2 of 2: L-glutamate gamma-semialdehyde dehydrogenase (EC 1.2.1.88). Genes: ADIS_0698 (R7ZXA8)
  L-glutamate 5-semialdehyde + NAD(+) + H2O = L-glutamate + NADH + 2 H(+) [RHEA:30235]
